AGORA2 Trabulsiella guamensis ATCC 49490: Nucleotide salvage pathway
Organism: Trabulsiella guamensis ATCC 49490
4 reactions and 4 genes.

- Adenine + 5-Phospho-alpha-D-ribose 1-diphosphate -> AMP + Diphosphate in the cytosol. Adenine Phosphoribosyltransferase (EC 2.4.2.7, 2.4.2.8), encoded by g.244739.CDS.1837. Rhea 16612; KEGG R00190; MetaNetX MNXR95482.
- Guanine + 5-Phospho-alpha-D-ribose 1-diphosphate -> GMP + Diphosphate in the cytosol. Guanine Phosphoribosyltransferase (EC 2.4.2.22, 2.4.2.7, 2.4.2.8), encoded by g.244739.CDS.1370 or g.244739.CDS.1035. Rhea 25427; KEGG R01229; MetaNetX MNXR100409.
- Hypoxanthine + 5-Phospho-alpha-D-ribose 1-diphosphate -> IMP + Diphosphate in the cytosol. Hypoxanthine Phosphoribosyltransferase (Hypoxanthine) (EC 2.4.2.8), encoded by g.244739.CDS.1370. Rhea 17976; KEGG R01132; MetaNetX MNXR100752.
- 5-Phospho-alpha-D-ribose 1-diphosphate + uracil -> Diphosphate + UMP in the cytosol. uracil phosphoribosyltransferase (EC 2.4.2.9), encoded by g.244739.CDS.2117 and unknown gene. KEGG R00966; MetaNetX MNXR105142.